Pathway: Phenylalanine, tyrosine and tryptophan biosynthesis - Halorubrum ruber
KEGG pathway hss00400
Organism: Halorubrum ruber (Prokaryotes > Archaea > Methanobacteriota > Halorubrum)
Genes are placed on KEGG's reference pathway by orthology. The organism may not use every step.
Class: Metabolism > Amino acid metabolism

Tryptophan biosynthesis, chorismate => tryptophan (module M00023, partly present)
1. Chorismate => Anthranilate. Chorismate + Ammonia <=> Anthranilate + Pyruvate + H2O (R00985, EC 4.1.3.27). Catalysed by anthranilate synthase component I: trpE (J7656_10810), J7656_13005; anthranilate synthase component II: J7656_10815, J7656_13010. Alternatively: Chorismate + L-Glutamine <=> Anthranilate + Pyruvate + L-Glutamate (R00986, EC 4.1.3.27). Catalysed by anthranilate synthase component I: trpE, J7656_13005; anthranilate synthase component II: J7656_10815, J7656_13010.
2. Anthranilate <=> N-(5-Phospho-D-ribosyl)anthranilate. N-(5-Phospho-D-ribosyl)anthranilate + Diphosphate <=> Anthranilate + 5-Phospho-alpha-D-ribose 1-diphosphate (R01073, EC 2.4.2.18). Catalysed by anthranilate phosphoribosyltransferase: J7656_00610, trpD (J7656_10800).
3. N-(5-Phospho-D-ribosyl)anthranilate <=> 1-(2-Carboxyphenylamino)-1-deoxy-D-ribulose 5-phosphate (R03509, EC 5.3.1.24). Catalysed by phosphoribosylanthranilate isomerase: J7656_10805.
4. 1-(2-Carboxyphenylamino)-1-deoxy-D-ribulose 5-phosphate <=> Indoleglycerol phosphate. 1-(2-Carboxyphenylamino)-1-deoxy-D-ribulose 5-phosphate <=> Indoleglycerol phosphate + CO2 + H2O (R03508, EC 4.1.1.48). Catalysed by indole-3-glycerol phosphate synthase: J7656_08760.
5. Indoleglycerol phosphate <=> L-Tryptophan. L-Serine + Indoleglycerol phosphate <=> L-Tryptophan + D-Glyceraldehyde 3-phosphate + H2O (R02722, EC 4.2.1.20). Catalysed by tryptophan synthase alpha chain: J7656_08770.

Shikimate pathway, phosphoenolpyruvate + erythrose-4P => chorismate (module M00022, partly present)
1. Phosphoenolpyruvate + D-Erythrose 4-phosphate => 2-Dehydro-3-deoxy-D-arabino-heptonate 7-phosphate. Reaction R01826. No gene is listed for this step.
2. 2-Dehydro-3-deoxy-D-arabino-heptonate 7-phosphate => 3-Dehydroquinate. Reaction R03083. No gene is listed for this step.
3. 3-Dehydroquinate <=> 3-Dehydroshikimate. 3-Dehydroquinate <=> 3-Dehydroshikimate + H2O (R03084, EC 4.2.1.10). Catalysed by 3-dehydroquinate dehydratase I: J7656_12745.
4. 3-Dehydroshikimate <=> Shikimate. Shikimate + NADP+ <=> 3-Dehydroshikimate + NADPH + H+ (R02413, EC 1.1.1.25). Catalysed by shikimate dehydrogenase: J7656_12985.
5. Shikimate => Shikimate 3-phosphate. ATP + Shikimate <=> ADP + Shikimate 3-phosphate (R02412, EC 2.7.1.71). Catalysed by shikimate kinase: J7656_05000.
6. Shikimate 3-phosphate <=> 5-O-(1-Carboxyvinyl)-3-phosphoshikimate. Phosphoenolpyruvate + Shikimate 3-phosphate <=> Orthophosphate + 5-O-(1-Carboxyvinyl)-3-phosphoshikimate (R03460, EC 2.5.1.19). Catalysed by 3-phosphoshikimate 1-carboxyvinyltransferase: aroA (J7656_12125).
7. 5-O-(1-Carboxyvinyl)-3-phosphoshikimate => Chorismate. 5-O-(1-Carboxyvinyl)-3-phosphoshikimate <=> Chorismate + Orthophosphate (R01714, EC 4.2.3.5). Catalysed by chorismate synthase: aroC (J7656_09515).

Phenylalanine biosynthesis, chorismate => phenylpyruvate => phenylalanine (module M00024, partly present)
1. Chorismate <=> Prephenate (R01715, EC 5.4.99.5). Catalysed by chorismate mutase: J7656_05005.
2. Prephenate => Phenylpyruvate. Prephenate <=> Phenylpyruvate + H2O + CO2 (R01373, EC 4.2.1.51). Catalysed by prephenate dehydratase: pheA (J7656_13825).
3. Phenylpyruvate <=> L-Phenylalanine. L-Phenylalanine + 2-Oxoglutarate <=> Phenylpyruvate + L-Glutamate (R00694, EC 2.6.1.1, 2.6.1.9). Catalysed by aspartate aminotransferase: J7656_08010, J7656_11165; histidinol-phosphate aminotransferase: J7656_09015.

Tyrosine biosynthesis, chorismate => HPP => tyrosine (module M00025, partly present)
1. Chorismate <=> Prephenate. Reaction R01715 (J7656_05005), as in step 1 of module M00024.
2. Prephenate <=> 3-(4-Hydroxyphenyl)pyruvate. Prephenate + NAD+ <=> 3-(4-Hydroxyphenyl)pyruvate + CO2 + NADH + H+ (R01728, EC 1.3.1.12). Catalysed by prephenate dehydrogenase: J7656_10215.
3. 3-(4-Hydroxyphenyl)pyruvate <=> L-Tyrosine. L-Tyrosine + 2-Oxoglutarate <=> 3-(4-Hydroxyphenyl)pyruvate + L-Glutamate (R00734, EC 2.6.1.1, 2.6.1.9). Catalysed by aspartate aminotransferase: J7656_08010, J7656_11165; histidinol-phosphate aminotransferase: J7656_09015.

Further reactions
L-Arogenate => L-Phenylalanine. L-Arogenate <=> L-Phenylalanine + H2O + CO2 (R00691, EC 4.2.1.51). Catalysed by prephenate dehydratase: pheA.
Indoleglycerol phosphate <=> Indole. Indoleglycerol phosphate <=> Indole + D-Glyceraldehyde 3-phosphate (R02340, EC 4.2.1.20). Catalysed by tryptophan synthase alpha chain: J7656_08770.
Indole => L-Tryptophan. L-Serine + Indole <=> L-Tryptophan + H2O (R00674, EC 4.2.1.20). Catalysed by tryptophan synthase alpha chain: J7656_08770.
6-Deoxy-5-ketofructose 1-phosphate + L-Aspartate 4-semialdehyde => 2-Amino-3,7-dideoxy-D-threo-hept-6-ulosonic acid. L-Aspartate 4-semialdehyde + 6-Deoxy-5-ketofructose 1-phosphate <=> 2-Amino-3,7-dideoxy-D-threo-hept-6-ulosonic acid + Hydroxypyruvaldehyde phosphate (R08568, EC 2.2.1.10). Catalysed by fructose-bisphosphate aldolase / 2-amino-3,7-dideoxy-D-threo-hept-6-ulosonate synthase: J7656_08775.
2-Amino-3,7-dideoxy-D-threo-hept-6-ulosonic acid => 3-Dehydroquinate. 2-Amino-3,7-dideoxy-D-threo-hept-6-ulosonic acid + H2O + NAD+ <=> 3-Dehydroquinate + Ammonia + NADH + H+ (R08569, EC 1.4.1.24). Catalysed by 3-dehydroquinate synthase II: J7656_08785.
